Phylloquinone biosynthesis in Prochlorococcus marinus str. NATL2A

Class: Cofactor biosynthesis. Proteins placed by automatic annotation (unreviewed entries).

Member: 1,4-dihydroxy-2-naphthoyl-CoA synthase (EC 4.1.3.36). Genes: menB (PMN2A_0044, Q46LU2)
  2-succinylbenzoyl-CoA + H(+) = 1,4-dihydroxy-2-naphthoyl-CoA + H2O [RHEA:26562]
Member: demethylphylloquinol methyltransferase (EC 2.1.1.329). Genes: menG (PMN2A_1762, Q46GY8)
  demethylphylloquinol + S-adenosyl-L-methionine = phylloquinol + S-adenosyl-L-homocysteine + H(+) [RHEA:40551]
Member: 2-carboxy-1,4-naphthoquinone phytyltransferase (EC 2.5.1.130). Genes: menA (PMN2A_1544, Q46HJ6)
  2-carboxy-1,4-naphthoquinone + phytyl diphosphate + H(+) = demethylphylloquinone + CO2 + diphosphate [RHEA:47740]
